EMBL GEMs Rhodopirellula maiorica SM1: Nucleotide Salvage Pathway
Organism: Rhodopirellula maiorica SM1
96 reactions and 63 genes.
The model file names no subsystems; reactions are grouped by the subsystem or pathway that their identifiers have in BiGG, VMH, KEGG or MetaCyc, so a group may be only a fragment of its pathway.

1. Adenylate kinase (ADK1), EC 2.7.4.3
   AMP + ATP <=> 2 ADP  (cytosol)
   Genes: WP_008699618.1 or WP_008703493.1 or WP_008709455.1

2. Adentylate kinase (GTP) (ADK3), EC 2.7.4.4
   AMP + GTP <=> ADP + GDP  (cytosol)
   Genes: WP_008697939.1 or WP_008699618.1 or WP_008703493.1 or WP_008709455.1

3. Adenylate cyclase (ADNCYC), EC 4.6.1.1
   ATP => CAMP + Diphosphate  (cytosol)
   Genes: WP_008692195.1 or WP_008694285.1 or WP_008708880.1 or WP_081614408.1

4. 3',5'-cyclic-nucleotide phosphodiesterase (PDE1), EC 3.1.4.53
   CAMP + H2O => AMP + H+  (cytosol)
   Genes: WP_008689994.1 or WP_008706480.1

5. AMP nucleosidase (AMPN), EC 3.2.2.4
   AMP + H2O => Adenine + Alpha-D-Ribose 5-phosphate  (cytosol)
   Genes: WP_008699593.1

6. Adenine phosphoribosyltransferase (ADPT), EC 2.4.2.8
   Adenine + 5-Phospho-alpha-D-ribose 1-diphosphate => AMP + Diphosphate  (cytosol)
   Genes: WP_008695766.1

7. Purine-nucleoside phosphorylase (Adenosine) (PUNP1), EC 2.4.2.1
   Adenosine + Phosphate <=> Adenine + Alpha-D-Ribose 1-phosphate  (cytosol)
   Genes: WP_008695259.1

8. Purine-nucleoside phosphorylase (Deoxyadenosine) (PUNP2), EC 2.4.2.1
   Deoxyadenosine + Phosphate <=> 2-Deoxy-D-ribose 1-phosphate + Adenine  (cytosol)
   Genes: WP_008695259.1

9. Deoxyuridine phosphorylase (DURIPP), EC 2.4.2.4
   Deoxyuridine + Phosphate <=> 2-Deoxy-D-ribose 1-phosphate + Uracil  (cytosol)
   Genes: WP_040771072.1

10. Purine-nucleoside phosphorylase (Deoxyguanosine) (PUNP4), EC 2.4.2.4
   Deoxyguanosine + Phosphate <=> 2-Deoxy-D-ribose 1-phosphate + Guanine  (cytosol)
   Genes: WP_008695259.1

11. Purine-nucleoside phosphorylase (Deoxyinosine) (PUNP6), EC 2.4.2.4
   Deoxyinosine + Phosphate <=> 2-Deoxy-D-ribose 1-phosphate + Hypoxanthine  (cytosol)
   Genes: WP_008695259.1

12. Thymidine phosphorylase (TMDPP), EC 2.4.2.4
   Phosphate + Thymidine <=> 2-Deoxy-D-ribose 1-phosphate + Thymine  (cytosol)
   Genes: WP_040771072.1

13. Hypoxanthine dehydrogenase (HXAND), EC 1.17.1.4
   H2O + Hypoxanthine + NAD+ => H+ + NADH + Xanthine  (cytosol)
   Genes: WP_008700140.1

14. Purine-nucleoside phosphorylase (Xanthosine) (PUNP7), EC 2.4.2.1
   Phosphate + Xanthosine <=> Alpha-D-Ribose 1-phosphate + Xanthine  (cytosol)
   Genes: WP_008695259.1

15. Purine-nucleoside phosphorylase (Guanosine) (PUNP3), EC 2.4.2.15
   Guanosine + Phosphate <=> Guanine + Alpha-D-Ribose 1-phosphate  (cytosol)
   Genes: WP_008695259.1

16. Guanine deaminase (GUAD), EC 3.5.4.3
   Guanine + H+ + H2O => Ammonium + Xanthine  (cytosol)
   Genes: WP_008706698.1 or WP_081614406.1

17. Xanthine dehydrogenase (XAND), EC 1.17.1.4
   H2O + NAD+ + Xanthine => H+ + NADH + Urate  (cytosol)
   Genes: WP_008700140.1

18. Guanine phosphoribosyltransferase (GUAPRT), EC 2.4.2.8
   Guanine + 5-Phospho-alpha-D-ribose 1-diphosphate => GMP + Diphosphate  (cytosol)
   Genes: WP_008695766.1 or WP_008705956.1

19. Guanylate kinase (GMP:ATP) (GK1), EC 2.7.4.8
   ATP + GMP <=> ADP + GDP  (cytosol)
   Genes: WP_008697939.1 or WP_008707053.1 or WP_040767770.1

20. 5'-nucleotidase (GMP) (NTD9), EC 3.1.3.5
   GMP + H2O => Guanosine + Phosphate  (cytosol)
   Genes: WP_040763754.1

21. Guanosine kinase (GSNK), EC 2.7.1.73
   ATP + Guanosine => ADP + GMP + H+  (cytosol)
   Genes: WP_040769123.1

22. Purine-nucleoside phosphorylase (Inosine) (PUNP5), EC 2.4.2.15
   Inosine + Phosphate <=> Hypoxanthine + Alpha-D-Ribose 1-phosphate  (cytosol)
   Genes: WP_008695259.1

23. Hypoxanthine phosphoribosyltransferase (Hypoxanthine) (HXPRT), EC 2.4.2.8
   Hypoxanthine + 5-Phospho-alpha-D-ribose 1-diphosphate => IMP + Diphosphate  (cytosol)
   Genes: WP_008705956.1

24. 5'-nucleotidase (IMP) (NTD11), EC 3.1.3.5
   H2O + IMP => Inosine + Phosphate  (cytosol)
   Genes: WP_040763754.1

25. Inosine hydrolase (INSH), EC 3.2.2.8
   H2O + Inosine => Hypoxanthine + D-Ribose  (cytosol)
   Genes: WP_008707662.1

26. Insosine kinase (INSK), EC 2.7.1.73
   ATP + Inosine => ADP + H+ + IMP  (cytosol)
   Genes: WP_040769123.1

27. Pyrimidine-nucleoside phosphorylase (uracil) (PYNP2r), EC 2.4.2.3
   Phosphate + Uridine <=> Alpha-D-Ribose 1-phosphate + Uracil  (cytosol)
   Genes: WP_040771072.1

28. Uracil phosphoribosyltransferase (UPPRT), EC 2.4.2.9
   5-Phospho-alpha-D-ribose 1-diphosphate + Uracil => Diphosphate + UMP  (cytosol)
   Genes: WP_040766042.1

29. 5'-nucleotidase (UMP) (NTD2), EC 3.1.3.5
   H2O + UMP => Phosphate + Uridine  (cytosol)
   Genes: WP_008698562.1 or WP_040763754.1

30. UMP kinase (UMPK), EC 2.7.4.4
   ATP + UMP <=> ADP + UDP  (cytosol)
   Genes: WP_008690219.1 or WP_040767498.1 or WP_040767770.1

31. Ap4A synthetase (AP4AS), EC 2.7.7
   2 ATP + H+ => P1,P4-Bis(5'-adenosyl) tetraphosphate + Diphosphate  (cytosol)
   Genes: WP_008707908.1

32. Ap4A hydrolase (AP4AH), EC 3.6.1.41
   P1,P4-Bis(5'-adenosyl) tetraphosphate + H2O => 2 ADP + 2 H+  (cytosol)
   Genes: WP_008692218.1 or WP_008694522.1

33. ATP amine hydrolysis (spontaneous) (ATPHs), EC 3.5.4.18
   ATP + H+ + H2O => ITP + Ammonium  (cytosol)
   Genes: none (spontaneous)

34. Adentylate kinase (ITP) (ADK4)
   AMP + ITP <=> ADP + IDP  (cytosol)
   Genes: WP_008699618.1 or WP_008703493.1 or WP_008709455.1

35. Nucleoside-triphosphatase (ITP) (NTP10), EC 3.6.1.5
   H2O + ITP => H+ + IDP + Phosphate  (cytosol)
   Genes: WP_008699120.1

36. Nucleoside triphosphate pyrophosphorylase (itp) (NTPP9), EC 3.6.1.8
   H2O + ITP => H+ + IMP + Diphosphate  (cytosol)
   Genes: WP_008692516.1

37. Cytosine deaminase (CSND), EC 3.5.4.1
   Cytosine + H+ + H2O => Ammonium + Uracil  (cytosol)
   Genes: WP_040769307.1

38. Cytidylate kinase (CMP) (CYTK1), EC 2.7.4.25
   ATP + CMP <=> ADP + CDP  (cytosol)
   Genes: WP_040767498.1

39. Nucleoside-diphosphate kinase (ATP:CDP) (NDPK3), EC 2.7.4.6
   ATP + CDP <=> ADP + CTP  (cytosol)
   Genes: WP_008692797.1 or WP_008709455.1

40. Nucleoside-triphosphatase (CTP) (NTP5), EC 3.6.1.5
   CTP + H2O => CDP + H+ + Phosphate  (cytosol)
   Genes: WP_008699120.1

41. Pyruvate kinase(4) (PYK4), EC 2.7.1.40
   CDP + H+ + Phosphoenolpyruvate => CTP + Pyruvate  (cytosol)
   Genes: WP_008706719.1

42. Nucleoside triphosphate pyrophosphorylase (ctp) (NTPP4), EC 3.6.1.8
   CTP + H2O => CMP + H+ + Diphosphate  (cytosol)
   Genes: WP_008701405.1

43. Ribonucleoside triphosphate reductase  CTP (RNTR3), EC 1.17.4.2
   CTP + Reduced thioredoxin => DCTP + H2O + Oxidized thioredoxin  (cytosol)
   Genes: WP_008707915.1 or WP_052031683.1

44. DCTP deaminase (DCTPD), EC 3.5.4.13
   DCTP + H+ + H2O => DUTP + Ammonium  (cytosol)
   Genes: WP_040768057.1

45. Nucleoside-diphosphate kinase (ATP:dUDP) (NDPK6), EC 2.7.4.6
   ATP + DUDP <=> ADP + DUTP  (cytosol)
   Genes: WP_008692797.1 or WP_008709455.1

46. Nucleoside-diphosphate kinase (ATP:dCDP) (NDPK7), EC 2.7.4.6
   ATP + DCDP <=> ADP + DCTP  (cytosol)
   Genes: WP_008692797.1 or WP_008709455.1

47. Nucleoside triphosphate pyrophosphorylase (dctp) (NTPP3), EC 3.6.1.65
   DCTP + H2O => DCMP + H+ + Diphosphate  (cytosol)
   Genes: WP_008701405.1

48. Cytidylate kinase (dCMP) (CYTK2), EC 2.7.4.25
   ATP + DCMP <=> ADP + DCDP  (cytosol)
   Genes: WP_040767498.1

49. 5'-nucleotidase (dCMP) (NTD3), EC 3.1.3.89
   DCMP + H2O => Deoxycytidine + Phosphate  (cytosol)
   Genes: WP_040763754.1

50. Deoxycytidine deaminase (DCYTD), EC 3.5.4.5
   Deoxycytidine + H+ + H2O => Deoxyuridine + Ammonium  (cytosol)
   Genes: WP_008708664.1

51. Deoxyuridine kinase (ATP:Deoxyuridine) (DURIK1), EC 2.7.1.21
   ATP + Deoxyuridine => ADP + DUMP + H+  (cytosol)
   Genes: WP_008697654.1

52. 5'-nucleotidase (dUMP) (NTD1), EC 3.1.3.89
   DUMP + H2O => Deoxyuridine + Phosphate  (cytosol)
   Genes: WP_008698562.1 or WP_040763754.1

53. Thymidylate synthase (TMDS), EC 2.1.1.45
   DUMP + 5,10-Methylenetetrahydrofolate => 7,8-Dihydrofolate + DTMP  (cytosol)
   Genes: WP_081614138.1

54. DTMP kinase (DTMPK), EC 2.7.4.9
   ATP + DTMP <=> ADP + DTDP  (cytosol)
   Genes: WP_008701182.1

55. Nucleoside-diphosphate kinase (ATP:dTDP) (NDPK4), EC 2.7.4.6
   ATP + DTDP <=> ADP + DTTP  (cytosol)
   Genes: WP_008692797.1 or WP_008709455.1

56. 5'-nucleotidase (dTMP) (NTD5), EC 3.1.3.89
   DTMP + H2O => Phosphate + Thymidine  (cytosol)
   Genes: WP_008698562.1 or WP_040763754.1

57. Thymidine kinase (ATP:thymidine) (TMDK1), EC 2.7.1.21
   ATP + Thymidine => ADP + DTMP + H+  (cytosol)
   Genes: WP_008697654.1 or WP_008701182.1

58. Uridylate kinase (dUMP) (URIDK2r), EC 2.7.4.9
   ATP + DUMP <=> ADP + DUDP  (cytosol)
   Genes: WP_008690219.1 or WP_008701182.1 or WP_040767770.1

59. Ribonucleoside-diphosphate reductase (CDP) (RNDR3), EC 1.17.4.1
   CDP + Reduced thioredoxin => DCDP + H2O + Oxidized thioredoxin  (cytosol)
   Genes: WP_008692622.1 or WP_040765998.1 or WP_081614441.1 or (WP_008705889.1 and WP_081614372.1)

60. Deoxyadenylate kinase (DADK), EC 2.7.4.3
   ATP + DAMP <=> ADP + DADP  (cytosol)
   Genes: WP_008699618.1 or WP_008701403.1 or WP_008703493.1 or WP_008709455.1

61. Nucleoside-diphosphate kinase (ATP:dADP) (NDPK8), EC 2.7.4.6
   ATP + DADP <=> ADP + DATP  (cytosol)
   Genes: WP_008692797.1 or WP_008709455.1

62. DATP amine hydrolysis (spontaneous) (DATPHs)
   DATP + H+ + H2O => DITP + Ammonium  (cytosol)
   Genes: none (spontaneous)

63. Nucleoside triphosphate pyrophosphorylase (ditp) (NTPP10), EC 3.6.1.66
   DITP + H2O => DIMP + H+ + Diphosphate  (cytosol)
   Genes: WP_008692516.1

64. 5'-nucleotidase (dIMP) (NTD12)
   DIMP + H2O => Deoxyinosine + Phosphate  (cytosol)

65. Diguanylate cyclase (DGUNC)
   2 GTP => 2 Diphosphate + Cyclic diguanosine monophosphate  (cytosol)
   Genes: WP_008693140.1 or WP_008693596.1 or WP_008694891.1 or WP_008695576.1 or WP_008700872.1 or WP_008705375.1 or WP_040764135.1 or WP_040771316.1 or WP_040771340.1 or WP_081614476.1

66. GTP amine hydrolysis (spontaneous) (GTPHs)
   GTP + H+ + H2O => Ammonium + XTP  (cytosol)
   Genes: none (spontaneous)

67. Nucleoside triphosphate pyrophosphorylase (xtp) (NTPP11), EC 3.6.1.66
   H2O + XTP => H+ + Diphosphate + Xanthosine 5'-phosphate  (cytosol)
   Genes: WP_008692516.1

68. 5'-nucleotidase (XMP) (NTD10), EC 3.1.3.5
   H2O + Xanthosine 5'-phosphate => Phosphate + Xanthosine  (cytosol)
   Genes: WP_040763754.1

69. Xanthosine hydrolase (XTSNH), EC 3.2.2.1
   H2O + Xanthosine => D-Ribose + Xanthine  (cytosol)
   Genes: WP_008707662.1

70. Guanylate cyclase (GUACYC), EC 4.6.1.2
   GTP => 3',5'-Cyclic GMP + Diphosphate  (cytosol)
   Genes: WP_081614408.1

71. 3',5'-cyclic-nucleotide phosphodiesterase (PDE4), EC 3.1.4.35
   3',5'-Cyclic GMP + H2O => GMP + H+  (cytosol)
   Genes: WP_008706480.1

72. Linear diguanylate phosphodiesterase (LDGUNPD)
   H2O + 5-Phosphoguanylyl(3->5)guanosine => 2 GMP + H+  (cytosol)

73. Nucleoside-diphosphate kinase (ATP:GDP) (NDPK1), EC 2.7.4.6
   ATP + GDP <=> ADP + GTP  (cytosol)
   Genes: WP_008692797.1 or WP_008709455.1

74. Nucleoside-diphosphate kinase (ATP:UDP) (NDPK2), EC 2.7.4.6
   ATP + UDP <=> ADP + UTP  (cytosol)
   Genes: WP_008692797.1 or WP_008709455.1

75. Ribonucleoside triphosphate reductase  UTP (RNTR4), EC 1.17.4.2
   Reduced thioredoxin + UTP => DUTP + H2O + Oxidized thioredoxin  (cytosol)
   Genes: WP_008707915.1 or WP_052031683.1

76. Nicotinate-nucleotide adenylyltransferase (NNATr), EC 2.7.7.18
   ATP + H+ + Nicotinate D-ribonucleotide <=> Deamino-NAD+ + Diphosphate  (cytosol)
   Genes: WP_008702612.1

77. 5'-nucleotidase (CMP) (NTD4), EC 3.1.3.91
   CMP + H2O => Cytidine + Phosphate  (cytosol)
   Genes: WP_008700245.1 or WP_040763754.1 or WP_040770079.1

78. Cytidine deaminase (CYTD), EC 3.5.4.5
   Cytidine + H+ + H2O => Ammonium + Uridine  (cytosol)
   Genes: WP_008708664.1

79. 5'-nucleotidase (dAMP) (NTD6), EC 3.1.3.89
   DAMP + H2O => Deoxyadenosine + Phosphate  (cytosol)
   Genes: WP_040763754.1

80. 5'-nucleotidase (AMP) (NTD7), EC 3.1.3.5
   AMP + H2O => Adenosine + Phosphate  (cytosol)
   Genes: WP_008700245.1 or WP_040763754.1 or WP_040770079.1

81. Adenosine kinase (ADNK1), EC 2.7.1.74
   Adenosine + ATP => ADP + AMP + H+  (cytosol)
   Genes: WP_008699618.1 or WP_008709455.1

82. Nucleoside-triphosphatase (GTP) (NTP3), EC 3.6.5.6
   GTP + H2O => GDP + H+ + Phosphate  (cytosol)
   Genes: WP_008699120.1

83. Nucleoside triphosphate pyrophosphorylase (gtp) (NTPP2), EC 3.6.1.8
   GTP + H2O => GMP + H+ + Diphosphate  (cytosol)
   Genes: WP_008701405.1

84. Pyruvate kinase(2) (PYK2), EC 2.7.1.40
   H+ + Phosphoenolpyruvate + UDP => Pyruvate + UTP  (cytosol)
   Genes: WP_008706719.1

85. Pyruvate kinase(3) (PYK3), EC 2.7.1.40
   GDP + H+ + Phosphoenolpyruvate => GTP + Pyruvate  (cytosol)
   Genes: WP_008706719.1

86. Ribonucleoside-diphosphate reductase (ADP) (RNDR1), EC 1.17.4.1
   ADP + Reduced thioredoxin => DADP + H2O + Oxidized thioredoxin  (cytosol)
   Genes: WP_008692622.1 or WP_040765998.1 or WP_081614441.1 or (WP_008705889.1 and WP_081614372.1)

87. Ribonucleoside-diphosphate reductase (GDP) (RNDR2), EC 1.17.4.1
   GDP + Reduced thioredoxin => DGDP + H2O + Oxidized thioredoxin  (cytosol)
   Genes: WP_008692622.1 or WP_040765998.1 or WP_081614441.1 or (WP_008705889.1 and WP_081614372.1)

88. Deoxyguanylate kinase (dGMP:ATP) (DGK1), EC 2.7.4.8
   ATP + DGMP <=> ADP + DGDP  (cytosol)
   Genes: WP_008697939.1 or WP_008707053.1 or WP_040767770.1

89. Nucleoside-diphosphate kinase (ATP:dGDP) (NDPK5), EC 2.7.4.6
   ATP + DGDP <=> ADP + DGTP  (cytosol)
   Genes: WP_008692797.1 or WP_008709455.1

90. Nucleoside triphosphate pyrophosphorylase (dgtp) (NTPP1), EC 3.6.1.19
   DGTP + H2O => DGMP + H+ + Diphosphate  (cytosol)
   Genes: WP_008701405.1

91. 5'-nucleotidase (dGMP) (NTD8), EC 3.1.3.89
   DGMP + H2O => Deoxyguanosine + Phosphate  (cytosol)
   Genes: WP_040763754.1

92. Nucleoside triphosphate tripolyhydrolase (NTPTP1), EC 3.1.5.1
   DGTP + H2O => Deoxyguanosine + Inorganic triphosphate  (cytosol)
   Genes: WP_008692647.1

93. Ribonucleoside-diphosphate reductase (UDP) (RNDR4), EC 1.17.4.1
   Reduced thioredoxin + UDP => DUDP + H2O + Oxidized thioredoxin  (cytosol)
   Genes: WP_008692622.1 or WP_040765998.1 or WP_081614441.1 or (WP_008705889.1 and WP_081614372.1)

94. Ribonucleoside triphosphate reductase  ATP (RNTR1), EC 1.17.4.2
   ATP + Reduced thioredoxin => DATP + H2O + Oxidized thioredoxin  (cytosol)
   Genes: WP_008707915.1 or WP_052031683.1

95. Ribonucleoside triphosphate reductase  GTP (RNTR2), EC 1.17.4.2
   GTP + Reduced thioredoxin => DGTP + H2O + Oxidized thioredoxin  (cytosol)
   Genes: WP_008707915.1 or WP_052031683.1

96. Ribonucleoside-triphosphate reductase (GTP) (flavodoxin) (RNTR2c)
   GTP + Flavodoxin (reduced) - obsolete => DGTP + H2O + Flavodoxin (oxidized) - obsolete  (cytosol)

Genes: WP_008699618.1, WP_008703493.1, WP_008709455.1, WP_008697939.1, WP_008692195.1, WP_008694285.1, WP_008708880.1, WP_081614408.1, WP_008695766.1, WP_008699593.1, WP_008692218.1, WP_008694522.1, WP_008707908.1, WP_040769307.1, WP_008708664.1, WP_040767498.1, WP_008701403.1, WP_040768057.1, WP_008707053.1, WP_040767770.1, WP_008693140.1, WP_008693596.1, WP_008694891.1, WP_008695576.1, WP_008700872.1, WP_008705375.1, WP_040764135.1, WP_040771316.1, WP_040771340.1, WP_081614476.1, WP_008701182.1, WP_008697654.1, WP_040771072.1, WP_040769123.1, WP_008706698.1, WP_081614406.1, WP_008705956.1, WP_008700140.1, WP_008707662.1, WP_008692797.1, WP_008702612.1, WP_008698562.1, WP_040763754.1, WP_008700245.1, WP_040770079.1, WP_008699120.1, WP_008701405.1, WP_008692516.1, WP_008692647.1, WP_008689994.1, WP_008706480.1, WP_008695259.1, WP_008706719.1, WP_008692622.1, WP_040765998.1, WP_081614441.1, WP_008705889.1, WP_081614372.1, WP_008707915.1, WP_052031683.1, WP_081614138.1, WP_008690219.1, WP_040766042.1